Amino acid metabolism > biosynthesis > aspartate family > aspartate-derived amino acids > bifunctional homoserine dehydrogenase and aspartate kinase
Eragrostis curvula, MapMan bin assignment (PLAZA 5.0)

Identifier: 4.1.2.2.4
Parent bin: Amino acid metabolism > biosynthesis > aspartate family > aspartate-derived amino acids

Genes assigned to this bin (3):
- EJB05_44763
- EJB05_49736
- EJB05_55377
